Archaeal ribosomal proteins in Octadecabacter arcticus 238

Genome GCF_000155735.2 (Alphaproteobacteria); 1 of 33 orthologous groups present.

- RPS27A, Ribosomal protein S27E (COG2051): OA238_RS05515 (WP_044037971.1, 364 aa)
Not found in this genome: Rpl7Ae (COG1358), RPP1A (COG2058), RPL13 (COG4352), RPL14A (COG2163), RPL15A (COG1632), RPL18A (COG1727), RPL19A (COG2147), RPL20A (COG2157), RPL21A (COG2139), RPL24A (COG2075), RPL30E (COG1911), RPL31A (COG2097), Rpl32e (COG1717), RPL34A (COG2174), Rpl35A (COG2451), RPL43A (COG1997), RPL37A (COG2126), RPL39 (COG2167), RPL40A (COG1552), RPL42A (COG1631), RPS3A (COG1890), RPS4A (COG1471), RPS6A (COG2125), RPS8A (COG2007), RPS17A (COG1383), RPS19A (COG2238), RPS24A (COG2004), RPS25 (COG4901), RPS26B (COG4830), RPS27ae (COG1998), RPS28A (COG2053), RPS30 (COG4919)
